Redox homeostasis > thiol-based redox regulation > thioredoxin activities
Lotus japonicus, MapMan bin assignment (MapMan store resource 543)

Identifier: 10.4.3
Parent bin: Redox homeostasis > thiol-based redox regulation
Child terms with annotated genes: Redox homeostasis > thiol-based redox regulation > thioredoxin activities > F-type thioredoxin (1); Redox homeostasis > thiol-based redox regulation > thioredoxin activities > plastidial thioredoxin (CDSP32) (1); Redox homeostasis > thiol-based redox regulation > thioredoxin activities > H-type thioredoxin (9); Redox homeostasis > thiol-based redox regulation > thioredoxin activities > O-type thioredoxin (1); Redox homeostasis > thiol-based redox regulation > thioredoxin activities > X-type thioredoxin (1); Redox homeostasis > thiol-based redox regulation > thioredoxin activities > atypical thioredoxin (ACHT) (3); Redox homeostasis > thiol-based redox regulation > thioredoxin activities > Z-type thioredoxin (1); Redox homeostasis > thiol-based redox regulation > thioredoxin activities > nucleoredoxin (3); Redox homeostasis > thiol-based redox regulation > thioredoxin activities > plastidial thioredoxin (WCRKC) (2)

Redox homeostasis > thiol-based redox regulation > thioredoxin activities > F-type thioredoxin (1):
- lotjagi1g1v0486500

Redox homeostasis > thiol-based redox regulation > thioredoxin activities > plastidial thioredoxin (CDSP32) (1):
- lotjagi5g1v0002700

Redox homeostasis > thiol-based redox regulation > thioredoxin activities > H-type thioredoxin (9):
- lotjagi1g1v0458600
- lotjagi1g1v0497800
- lotjagi2g1v0309700
- lotjagi2g1v0309900
- lotjagi2g1v0310000
- lotjagi2g1v0385800
- lotjagi3g1v0051900
- lotjagi3g1v0235000
- lotjagi4g1v0465200

Redox homeostasis > thiol-based redox regulation > thioredoxin activities > O-type thioredoxin (1):
lotjagi4g1v0021100

Redox homeostasis > thiol-based redox regulation > thioredoxin activities > X-type thioredoxin (1):
lotjagi5g1v0352600_lc

Redox homeostasis > thiol-based redox regulation > thioredoxin activities > atypical thioredoxin (ACHT) (3):
lotjagi1g1v0220300, lotjagi1g1v0640000, lotjagi2g1v0233300

Redox homeostasis > thiol-based redox regulation > thioredoxin activities > Z-type thioredoxin (1):
lotjagi3g1v0109100

Redox homeostasis > thiol-based redox regulation > thioredoxin activities > nucleoredoxin (3):
lotjagi1g1v0396600, lotjagi1g1v0431700, lotjagi4g1v0167100

Redox homeostasis > thiol-based redox regulation > thioredoxin activities > plastidial thioredoxin (WCRKC) (2):
- lotjagi1g1v0279400
- lotjagi6g1v0020500
